Organism: Aerococcus agrisoli. Proteins placed by automatic annotation (unreviewed entries).

Sub-pathway: (S)-3-hydroxy-3-methylglutaryl-CoA from (R)-mevalonate
Step 1 of 1: hydroxymethylglutaryl-CoA reductase (EC 1.1.1.88). Genes: EF384_09040 (A0A3N4G0H1)
  (R)-mevalonate + 2 NAD(+) + CoA = (3S)-3-hydroxy-3-methylglutaryl-CoA + 2 NADH + 2 H(+) [RHEA:14833]

Pathway: (R)-mevalonate degradation (metabolic intermediate metabolism) in Aerococcus agrisoli.
